Gluconeogenesis in Epilithonimonas hungarica

Class: Carbohydrate biosynthesis. Proteins placed by automatic annotation (unreviewed entries).

Member: pyruvate, water dikinase (EC 2.7.9.2). Genes: SAMN05421825_1734 (A0A1G7MHG4)
  pyruvate + ATP + H2O = phosphoenolpyruvate + AMP + phosphate + 2 H(+) [RHEA:11364]
Member: glucose-6-phosphate isomerase (EC 5.3.1.9). Genes: pgi (SAMN05421825_0033, A0A1G7FAH4)
  alpha-D-glucose 6-phosphate = beta-D-fructose 6-phosphate [RHEA:11816]
Member: triose-phosphate isomerase (EC 5.3.1.1). Genes: tpiA (SAMN05421825_2573, A0A1G7R6J3)
  D-glyceraldehyde 3-phosphate = dihydroxyacetone phosphate [RHEA:18585]
Member: phosphoenolpyruvate carboxykinase (ATP) (EC 4.1.1.49). Genes: pckA (SAMN05421825_0165, A0A1G7FNJ2)
  oxaloacetate + ATP = phosphoenolpyruvate + ADP + CO2 [RHEA:18617]
